D-alanine biosynthesis in Paraburkholderia solisilvae

Class: Amino-acid biosynthesis. Proteins placed by automatic annotation (unreviewed entries).

Sub-pathway: D-alanine from L-alanine
Step 1 of 1: alanine racemase (EC 5.1.1.1). Genes: dadX (LMG29739_06158, A0A6J5F3M7)
  L-alanine = D-alanine [RHEA:20249]
